# Homologous recombination - Desulfitobacterium hafniense DCB-2
KEGG pathway dhd03440
Organism: Desulfitobacterium hafniense DCB-2 (Prokaryotes > Bacteria > Clostridia > Desulfitobacterium)
The steps and any description are KEGG's general ones. This genome's genes are matched to them by orthology.
Class: Genetic Information Processing > Replication and repair

Genes:
Dhaf_3611: single-stranded-DNA-specific exonuclease RecJ [K07462; EC 3.1.-.-]
Dhaf_4935: single-strand binding protein [K03111]
Dhaf_0003: DNA replication and repair protein RecF [K03629]
Dhaf_4273: DNA repair protein RecO [K03584]
Dhaf_0052: recombination protein RecR [K06187]
Dhaf_3106: recA protein [K03553]
Dhaf_3626: Holliday junction DNA helicase RuvA [K03550]
Dhaf_3625: Holliday junction DNA helicase RuvB [K03551; EC 5.6.2.4]
Dhaf_3627: crossover junction endodeoxyribonuclease RuvC [K01159; EC 3.1.21.10]
Dhaf_3834: ATP-dependent DNA helicase RecG [K03655; EC 5.6.2.4]
Dhaf_4703: putative transcriptional regulator [K03655; EC 5.6.2.4]
Dhaf_2410: DNA polymerase III, alpha subunit [K02337; EC 2.7.7.7]
Dhaf_1011: DNA polymerase III, alpha subunit [K03763; EC 2.7.7.7]
Dhaf_0002: DNA polymerase III, beta subunit [K02338; EC 2.7.7.7]
Dhaf_0050: DNA polymerase III, subunits gamma and tau [K02343; EC 2.7.7.7]
Dhaf_4316: DNA polymerase III, delta subunit [K02340; EC 2.7.7.7]
Dhaf_0061: DNA-directed DNA polymerase [K02341; EC 2.7.7.7]
Dhaf_3854: primosomal protein N' [K04066; EC 5.6.2.4]
